Vesicle trafficking > post-Golgi trafficking > clathrin coated vesicle (CCV) machinery > AP-4 vacuole cargo adaptor complex > small subunit sigma (AP4S)
Actinidia chinensis, MapMan bin assignment (PLAZA 5.0)

Identifier: 22.3.1.5.4
Parent bin: Vesicle trafficking > post-Golgi trafficking > clathrin coated vesicle (CCV) machinery > AP-4 vacuole cargo adaptor complex

Genes assigned to this bin (2):
- Actinidia17501
- Actinidia29881
